DNA replication in Zosterops lateralis melanops

Class: Genetic information processing. Proteins placed by automatic annotation (unreviewed entries).

Member: ribonucleoside-diphosphate reductase (EC 1.17.4.1). Genes: ENSZLMG00000006608.1 (A0A8D2P823)
  a 2'-deoxyribonucleoside 5'-diphosphate + [thioredoxin]-disulfide + H2O = a ribonucleoside 5'-diphosphate + [thioredoxin]-dithiol [RHEA:23252]
